One subsystem of EMBL GEMs Sulfurimonas denitrificans DSM 1251, a genome-scale metabolic model of Sulfurimonas denitrificans DSM 1251: 19 reactions and 13 genes.
The model file names no subsystems; reactions are grouped by the subsystem or pathway that their identifiers have in BiGG, VMH, KEGG or MetaCyc, so a group may be only a fragment of its pathway.

reaction | equation | compartment | EC | gene rule | PMID
Acetaldehyde reversible transport | Acetaldehyde [extracellular space] <=> Acetaldehyde [cytosol] | several | - | none (spontaneous) | -
Alanine-Sodium symporter | L-Alanine [extracellular space] + Sodium [extracellular space] => L-Alanine [cytosol] + Sodium [cytosol] | several | - | WP_011371858.1 | -
CO2 transporter via diffusion | CO2 [extracellular space] <=> CO2 [cytosol] | several | - | none (spontaneous) | -
Ethanol reversible transport via proton symport | Ethanol [extracellular space] + H+ [extracellular space] => Ethanol [cytosol] + H+ [cytosol] | several | - | - | -
D-glucose transport in via proton symport | D-Glucose [extracellular space] + H+ [extracellular space] => D-Glucose [cytosol] + H+ [cytosol] | several | - | WP_011373691.1 | -
Guanine reversible transport via proton symport | Guanine [extracellular space] + H+ [extracellular space] => Guanine [cytosol] + H+ [cytosol] | several | - | - | -
H2O transport via diffusion | H2O [extracellular space] <=> H2O [cytosol] | several | - | none (spontaneous) | -
H2St | Hydrogen sulfide [extracellular space] <=> Hydrogen sulfide [cytosol] | several | - | none (spontaneous) | -
Potassium reversible transport  via proton symport | H+ [extracellular space] + Potassium [extracellular space] => H+ [cytosol] + Potassium [cytosol] | several | - | WP_011372163.1 or WP_011373693.1 or (WP_011372163.1 and WP_083756753.1) | -
Nicotinic acid transport | Nicotinate [extracellular space] => Nicotinate [cytosol] | several | - | - | -
Sodium proton antiporter  HNA is 11 | Sodium [cytosol] + H+ [extracellular space] => H+ [cytosol] + Sodium [extracellular space] | several | - | WP_011373398.1 or WP_011373558.1 | -
Ammonia reversible transport | Ammonium [extracellular space] <=> Ammonium [cytosol] | several | - | WP_011372274.1 or WP_011372276.1 (can also be spontaneous) | -
O2 transport  diffusion | O2 [extracellular space] <=> O2 [cytosol] | several | - | none (spontaneous) | -
Orntithine reversible transport in via proton symport | H+ [extracellular space] + Ornithine [extracellular space] => H+ [cytosol] + Ornithine [cytosol] | several | - | - | -
Phosphate reversible transport via symport | H+ [extracellular space] + Phosphate [extracellular space] <=> H+ [cytosol] + Phosphate [cytosol] | several | - | WP_011372137.1 or WP_011372775.1 | -
L proline reversible transport via proton symport | H+ [extracellular space] + L-Proline [extracellular space] <=> H+ [cytosol] + L-Proline [cytosol] | several | - | WP_011372956.1 | -
Na+/Proline-L symporter | Sodium [extracellular space] + L-Proline [extracellular space] => Sodium [cytosol] + L-Proline [cytosol] | several | - | WP_011372956.1 | -
Spermidine transport out via proton antiport | Spermidine [cytosol] + H+ [extracellular space] => H+ [cytosol] + Spermidine [extracellular space] | several | - | WP_011371706.1 | -
Xanthosine transport in via proton symport | H+ [extracellular space] + Xanthosine [extracellular space] <=> H+ [cytosol] + Xanthosine [cytosol] | several | - | - | -

Subsystem: Transport, extracellular